AMP biosynthesis via de novo pathway in Pedococcus badiiscoriae

Class: Purine metabolism. Proteins placed by automatic annotation (unreviewed entries).

Sub-pathway: AMP from IMP
Step 1 of 2: adenylosuccinate synthase (EC 6.3.4.4). Genes: purA (BJ986_001542, A0A852WLH3)
  IMP + L-aspartate + GTP = N(6)-(1,2-dicarboxyethyl)-AMP + GDP + phosphate + 2 H(+) [RHEA:15753]
Step 2 of 2: adenylosuccinate lyase (EC 4.3.2.2). Genes: BJ986_001312 (A0A852WKU4)
  (2S)-2-[5-amino-1-(5-phospho-beta-D-ribosyl)imidazole-4-carboxamido]succinate = 5-amino-1-(5-phospho-beta-D-ribosyl)imidazole-4-carboxamide + fumarate [RHEA:23920]
  N(6)-(1,2-dicarboxyethyl)-AMP = fumarate + AMP [RHEA:16853]
